MapMan bin: DNA damage response > nucleotide excision repair (NER) > multi-functional TFIIh complex > CAK kinase module
Species: Utricularia gibba
Database: MapMan bin assignment (PLAZA 5.0)
Identifier: 14.6.3.1
Parent bin: DNA damage response > nucleotide excision repair (NER) > multi-functional TFIIh complex
Child terms with annotated genes: DNA damage response > nucleotide excision repair (NER) > multi-functional TFIIh complex > CAK kinase module > scaffolding subunit TFB3 (2); DNA damage response > nucleotide excision repair (NER) > multi-functional TFIIh complex > CAK kinase module > cyclin subunit (1); DNA damage response > nucleotide excision repair (NER) > multi-functional TFIIh complex > CAK kinase module > cyclin-dependent kinase subunit (1)

DNA damage response > nucleotide excision repair (NER) > multi-functional TFIIh complex > CAK kinase module > scaffolding subunit TFB3 (2):
unitig_0.g206, unitig_60.g25712

DNA damage response > nucleotide excision repair (NER) > multi-functional TFIIh complex > CAK kinase module > cyclin subunit (1):
unitig_899.g15345

DNA damage response > nucleotide excision repair (NER) > multi-functional TFIIh complex > CAK kinase module > cyclin-dependent kinase subunit (1):
unitig_26.g9675
